Organism: Rattus norvegicus (translated from human by orthology)

Regulation collected from pathway and interaction resources:
1. A0A0G2K8Y1 acts on [this gene product] [PhosphoPoint, SPIKE; PMID 14743216, 17145710]
2. A6HJQ8 acts on [this gene product] [PhosphoPoint, SPIKE; PMID 14743216, 17145710]
3. A6IIB5 acts on [this gene product] [PhosphoPoint, SPIKE; PMID 14743216, 17145710]
4. A6IW61 acts on [this gene product] [PhosphoPoint, SPIKE; PMID 14743216, 17145710]
5. Map3k1 acts on [this gene product] [PhosphoPoint, SPIKE; PMID 14743216, 17145710]
6. Map3k7 (Mitogen-activated protein kinase kinase kinase 7) acts on [this gene product] [PhosphoPoint, SPIKE; PMID 14743216, 17145710]
7. Ripk3 acts on [this gene product] [PhosphoPoint, SPIKE; PMID 14743216, 17145710]
8. Mark4 acts on [this gene product] [PhosphoPoint, SPIKE; PMID 16189514]
9. Numa1 activates [this gene product] [SIGNOR; PMID 11956313]
10. Plk1 acts on [this gene product] [PhosphoPoint, SPIKE; PMID 16189514]
11. Ttbk1 acts on [this gene product] [HPRD, PhosphoPoint, PhosphoSite, iPTMnet; PMID 7556643]
12. Signalling regulators without a cited paper, each acts on [this gene product]: A6IC17, A6IH00, Chuk, Map3k10, Map3k8, Taok2 [PhosphoPoint]
13. A0A0G2JSI8 regulates transcription of [this gene product] [HTRIdb; PMID 20610535]
14. Phosphorylation at Ser275 by Ttbk1 [HPRD, KEA; PMID 7556643]
15. Binding partners, no direction known: Cacna1a [InnateDB, Lit-BM-17; PMID 21078624]; Jun [HINT, IntAct; PMID 25609649, 32814053]; Tk1 [Lit-BM-17, SPIKE; PMID 16169070, 21900206]

Target: Tubb2b
Identifier: Q3KRE8
Protein name: Tubulin beta-2B chain